N(7)-methylguanine-tRNA biosynthesis in Trichoderma harzianum CBS 226.95

Class: tRNA modification. Proteins placed by automatic annotation (unreviewed entries).

Member: tRNA (guanine(46)-N(7))-methyltransferase (EC 2.1.1.33). Genes: TRM8 (M431DRAFT_82085, A0A2T4AGP2)
  guanosine(46) in tRNA + S-adenosyl-L-methionine = N(7)-methylguanosine(46) in tRNA + S-adenosyl-L-homocysteine [RHEA:42708]
Other members. Genes: M431DRAFT_76386 (A0A2T4ANV5)
